One subsystem of KBase model GCF_000317085.1, a genome-scale metabolic model of Pseudanabaenococcus habilitatus PCC 7502: 4 reactions and 4 genes.
The model file names no subsystems; reactions are grouped by the subsystem or pathway that their identifiers have in BiGG, VMH, KEGG or MetaCyc, so a group may be only a fragment of its pathway.

1. Glycolate oxidase
   Glycolate + Ubiquinone-8 <=> Glyoxalate + Ubiquinol-8  (cytosol)
   Genes: SYN7502_RS05255 and SYN7502_RS17140 and SYN7502_RS16400

2. Glycolate oxidase
   Glycolate + Menaquinone 8 => Glyoxalate + Menaquinol 8  (cytosol)
   Genes: SYN7502_RS05255 and SYN7502_RS17140 and SYN7502_RS16400

3. Glycolate oxidase
   Glycolate + 2-Demethylmenaquinone 8 => Glyoxalate + 2-Demethylmenaquinol 8  (cytosol)
   Genes: SYN7502_RS05255 and SYN7502_RS17140 and SYN7502_RS16400

4. Amylomaltase (maltohexaose), EC 2.4.1.25
   Maltose + Maltohexaose <=> D-Glucose + Maltoheptaose  (cytosol)
   Genes: SYN7502_RS07630

Genes: SYN7502_RS05255, SYN7502_RS17140, SYN7502_RS16400, SYN7502_RS07630

Subsystem: Alternate Carbon Metabolism